Organism: Streptomyces palmae. Proteins placed by automatic annotation (unreviewed entries).

Sub-pathway: L-glutamate 5-semialdehyde from L-glutamate
Step 1 of 2: glutamate 5-kinase (EC 2.7.2.11). Genes: proB (E4099_05590, A0A4Z0HDV8)
  L-glutamate + ATP = L-glutamyl 5-phosphate + ADP [RHEA:14877]
Step 2 of 2: glutamate-5-semialdehyde dehydrogenase (EC 1.2.1.41). Genes: proA (E4099_14085, A0A4Z0H9H9)
  L-glutamate 5-semialdehyde + phosphate + NADP(+) = L-glutamyl 5-phosphate + NADPH + H(+) [RHEA:19541]

Sub-pathway: L-proline from L-glutamate 5-semialdehyde
Step 1 of 1: pyrroline-5-carboxylate reductase (EC 1.5.1.2). Genes: proC (E4099_30310, A0A4Z0FUA6)
  L-proline + NADP(+) = (S)-1-pyrroline-5-carboxylate + NADPH + 2 H(+) [RHEA:14109]
  L-proline + NAD(+) = (S)-1-pyrroline-5-carboxylate + NADH + 2 H(+) [RHEA:14105]

Not placed at a step:
Other members. Genes: rocD (E4099_18570, A0A4Z0H5B2)

Pathway: L-proline biosynthesis (amino-acid biosynthesis) in Streptomyces palmae.
